Organism: Bulleidia zg-1006, genome GCF_016812035.1 (Erysipelotrichia); 2 of 18 orthologous groups of one pathway present.

- VirB4, Type IV secretion system ATPase VirB4 (COG3451): JOS54_RS01055 (WP_203245241.1, 867 aa), JOS54_RS04070 (WP_203244362.1, 800 aa), JOS54_RS06200 (WP_203244740.1, 810 aa)
- VirD4, Type IV secretion/DNA transfer system ATPase VirD4/TraG/TraD (COG3505): JOS54_RS01085 (WP_203245247.1, 776 aa), JOS54_RS04100 (WP_203244368.1, 676 aa), JOS54_RS06230 (WP_203244745.1, 594 aa)
Not found in this genome: VirB1 (COG6031), VirB2 (COG3838), VirB3 (COG3702), VirB5 (COG6032), VirB6 (COG3704), VirB7 (COG6033), VirB8 (COG3736), VirB9 (COG3504), VirB10 (COG2948), VirB11 (COG0630), VirD2 (COG3843), VirJ (COG3946), TraF (COG4959), TrbD (COG5268), TrbF (COG3701), TrbL (COG3846)

Pathway or system: Type IV secretion system.
